Pathway: Central carbon metabolism in cancer - Crocuta crocuta (spotted hyena)
KEGG pathway ccru05230
Organism: Crocuta crocuta (spotted hyena) (Eukaryotes > Animals > Mammals > Carnivora)
Projected from a reference pathway through KEGG orthologs, so not all of it need apply to this organism.
Only part of this genome's gene assignments is listed here.
Class: Human Diseases > Cancer: overview

Interactions and regulation (reference wiring, genes placed by orthology)
- Key: -> activation, -| inhibition, => induced expression, =| repressed expression, --- binding, -+- dissociation, ..> indirect effect, -/- lost interaction, ... state change.
- KIT group (KIT, MET, RET, EGFR, ERBB2, NTRK1, NTRK3, PDGFRA, PDGFRB, FGFR1, FGFR2, FLT3) -> HRAS/KRAS/NRAS (indirect effect)
- HRAS/KRAS/NRAS -> RAF1
- RAF1 -> MAP2K1/MAP2K2 (phosphorylation)
- MAP2K1/MAP2K2 -> MAPK1/MAPK3 (phosphorylation)
- MAPK1/MAPK3 -> MYC (phosphorylation)
- MYC => GLS2/GLS; SLC1A5; SLC2A2; SLC2A1; HK3 group (HK3, HK2, HK1, 144243456 [HK]); PGAM2/PGAM1; PKM
- TP53 -/- G6PD; SLC2A1/SLC2A2
- EGFR -> PIK3CB group (PIK3CB, PIK3CD, PIK3CA, PIK3R3, PIK3R1, PIK3R2) (indirect effect)
- PIK3CB group -> AKT3/AKT2/AKT1 (indirect effect)
- AKT3/AKT2/AKT1 -> MTOR (indirect effect)
- MTOR -> HIF1A; SLC7A5 (indirect effect)
- HIF1A => SLC2A1; HK3 group; PGAM2/PGAM1; PKM; PFKM/PFKL/PFKP
- ERBB2 -> PIK3CB group (indirect effect)
- MET -> PIK3CB group (indirect effect)
- TP53 -/- TIGAR; PTEN

Genes
- IDH1 (144237424): isocitrate dehydrogenase [K00031; EC 1.1.1.42]
- IDH2 (144240021): isocitrate dehydrogenase [K00031; EC 1.1.1.42]
- G6PD (144229649): glucose-6-phosphate 1-dehydrogenase [K00036; EC 1.1.1.49, 1.1.1.363]
- 144219144: pyruvate dehydrogenase E1 component subunit alpha [K00161; EC 1.2.4.1]
- PDHA1 (144235767): pyruvate dehydrogenase E1 component subunit alpha [K00161; EC 1.2.4.1]
- PDHB (144241974): pyruvate dehydrogenase E1 component subunit beta [K00162; EC 1.2.4.1]
- HK3 (144225957): hexokinase [K00844; EC 2.7.1.1]
- HK2 (144233386): hexokinase [K00844; EC 2.7.1.1]
- 144243456: hexokinase [K00844; EC 2.7.1.1]
- HK1 (144243557): hexokinase [K00844; EC 2.7.1.1]
- PFKM (144222704): 6-phosphofructokinase 1 [K00850; EC 2.7.1.11]
- PFKL (144224448): 6-phosphofructokinase 1 [K00850; EC 2.7.1.11]
- PFKP (144227024): 6-phosphofructokinase 1 [K00850; EC 2.7.1.11]
- PKM (144216729): pyruvate kinase [K00873; EC 2.7.1.40]
- PIK3CB (144225483): phosphatidylinositol-4,5-bisphosphate 3-kinase catalytic subunit alpha/beta/delta [K00922; EC 2.7.1.153]
- PIK3CD (144231399): phosphatidylinositol-4,5-bisphosphate 3-kinase catalytic subunit alpha/beta/delta [K00922; EC 2.7.1.153]
- PIK3CA (144236923): phosphatidylinositol-4,5-bisphosphate 3-kinase catalytic subunit alpha/beta/delta [K00922; EC 2.7.1.153]
- PTEN (144224311): phosphatidylinositol-3,4,5-trisphosphate 3-phosphatase and dual-specificity protein phosphatase PTEN [K01110; EC 3.1.3.16, 3.1.3.48, 3.1.3.67]
- GLS2 (144226187): glutaminase [K01425; EC 3.5.1.2]
- GLS (144244909): glutaminase [K01425; EC 3.5.1.2]
- PGAM2 (144233021): 2,3-bisphosphoglycerate-dependent phosphoglycerate mutase [K01834; EC 5.4.2.11]
- PGAM1 (144244015): 2,3-bisphosphoglycerate-dependent phosphoglycerate mutase [K01834; EC 5.4.2.11]
- PIK3R3 (144221580): phosphoinositide-3-kinase regulatory subunit alpha/beta/delta [K02649]
- PIK3R1 (144239466): phosphoinositide-3-kinase regulatory subunit alpha/beta/delta [K02649]
- PIK3R2 (144242202): phosphoinositide-3-kinase regulatory subunit alpha/beta/delta [K02649]
- HRAS (144239339): GTPase HRas [K02833]
- NTRK1 (144231589): neurotrophic tyrosine kinase receptor type 1 [K03176; EC 2.7.10.1]
- EGFR (144232991): epidermal growth factor receptor [K04361; EC 2.7.10.1]
- FGFR1 (144235898): fibroblast growth factor receptor 1 [K04362; EC 2.7.10.1]
- PDGFRA (144226383): platelet-derived growth factor receptor alpha [K04363; EC 2.7.10.1]
- RAF1 (144221159): RAF proto-oncogene serine/threonine-protein kinase [K04366; EC 2.7.11.1]
- MAP2K1 (144217272): mitogen-activated protein kinase kinase 1 [K04368; EC 2.7.12.2]
- MAP2K2 (144216943): mitogen-activated protein kinase kinase 2 [K04369; EC 2.7.12.2]
- MAPK1 (144216498): mitogen-activated protein kinase 1/3 [K04371; EC 2.7.11.24]
- MAPK3 (144228564): mitogen-activated protein kinase 1/3 [K04371; EC 2.7.11.24]
- MYC (144232069): Myc proto-oncogene protein [K04377]
- TP53 (144217086): tumor protein p53 [K04451]
- AKT3 (144229726): RAC serine/threonine-protein kinase [K04456; EC 2.7.11.1]
- AKT2 (144239761): RAC serine/threonine-protein kinase [K04456; EC 2.7.11.1]
- AKT1 (144241842): RAC serine/threonine-protein kinase [K04456; EC 2.7.11.1]
- ERBB2 (144243992): receptor tyrosine-protein kinase erbB-2 [K05083; EC 2.7.10.1]
- PDGFRB (144235463): platelet-derived growth factor receptor beta [K05089; EC 2.7.10.1]
- KIT (144226380): proto-oncogene tyrosine-protein kinase Kit [K05091; EC 2.7.10.1]
- FLT3 (144216094): fms-related tyrosine kinase 3 [K05092; EC 2.7.10.1]
- FGFR2 (144244226): fibroblast growth factor receptor 2 [K05093; EC 2.7.10.1]
- MET (144224938): proto-oncogene tyrosine-protein kinase Met [K05099; EC 2.7.10.1]
- NTRK3 (144240100): neurotrophic tyrosine kinase, receptor type 3 [K05101; EC 2.7.10.1]
- RET (144244699): proto-oncogene tyrosine-protein kinase Ret [K05126; EC 2.7.10.1]
- SLC1A5 (144217711): solute carrier family 1 (neutral amino acid transporter), member 5 [K05616]
- MTOR (144231382): serine/threonine-protein kinase mTOR [K07203; EC 2.7.11.1]
- SLC2A1 (144221522): MFS transporter, SP family, solute carrier family 2 (facilitated glucose transporter), member 1 [K07299]
- SLC2A2 (144231218): MFS transporter, SP family, solute carrier family 2 (facilitated glucose transporter), member 2 [K07593]
- KRAS (144240285): GTPase KRas [K07827]
- NRAS (144233955): GTPase NRas [K07828]
- SLC16A3 (144224699): MFS transporter, MCT family, solute carrier family 16 (monocarboxylic acid transporters), member 3 [K08180]
- HIF1A (144235598): hypoxia-inducible factor 1 alpha [K08268]
- SIRT3 (144222428): NAD-dependent protein deacetylase sirtuin 3 [K11413; EC 2.3.1.286]
- GCK (144232984): glucokinase [K12407; EC 2.7.1.2]
- SLC7A5 (144223436): solute carrier family 7 (L-type amino acid transporter), member 5 [K13780]
- TIGAR (144227518): fructose-2,6-bisphosphatase [K14634; EC 3.1.3.46]
